Ether lipid metabolism - Cyanidioschyzon merolae
KEGG pathway cme00565
Organism: Cyanidioschyzon merolae (Eukaryotes > Plants > Red algae > Bangiophyceae)
Projected from a reference pathway through KEGG orthologs, so not all of it need apply to this organism.
Class: Metabolism > Lipid metabolism

Reactions
* O-1-Alk-1-enyl-2-acyl-sn-glycero-3-phosphoethanolamine => 1-(1-Alkenyl)-sn-glycero-3-phosphoethanolamine. O-1-Alk-1-enyl-2-acyl-sn-glycero-3-phosphoethanolamine + H2O <=> 1-(1-Alkenyl)-sn-glycero-3-phosphoethanolamine + Carboxylate (R07379, EC 3.1.1.4). Catalysed by TAG lipase / steryl ester hydrolase / phospholipase A2 / LPA acyltransferase: CYME_CMJ049C.
* O-1-Alk-1-enyl-2-acyl-sn-glycero-3-phosphoethanolamine <=> 1-Alkenyl-2-acylglycerol. O-1-Alk-1-enyl-2-acyl-sn-glycero-3-phosphoethanolamine + CMP <=> 1-Alkenyl-2-acylglycerol + CDP-ethanolamine (R07384, EC 2.7.8.1). Catalysed by ethanolaminephosphotransferase: CYME_CMF133C.
* 2-Acetyl-1-alkyl-sn-glycero-3-phosphocholine => 1-Organyl-2-lyso-sn-glycero-3-phosphocholine. 2-Acetyl-1-alkyl-sn-glycero-3-phosphocholine + H2O <=> 1-Organyl-2-lyso-sn-glycero-3-phosphocholine + Acetate (R04452, EC 3.1.1.47). Catalysed by platelet-activating factor acetylhydrolase: CYME_CMQ394C.
* 1-Organyl-2-lyso-sn-glycero-3-phosphocholine => 2-Acetyl-1-alkyl-sn-glycero-3-phosphocholine. Acetyl-CoA + 1-Organyl-2-lyso-sn-glycero-3-phosphocholine <=> CoA + 2-Acetyl-1-alkyl-sn-glycero-3-phosphocholine (R03437, EC 2.3.1.67). Catalysed by lysophosphatidylcholine acyltransferase / lyso-PAF acetyltransferase: CYME_CMS008C, CYME_CMR130C; lysophospholipid acyltransferase: CYME_CMI139C.
* 1-Organyl-2-lyso-sn-glycero-3-phosphocholine => 1-Radyl-2-acyl-sn-glycero-3-phosphocholine. Acyl-CoA + 1-Organyl-2-lyso-sn-glycero-3-phosphocholine <=> CoA + 1-Radyl-2-acyl-sn-glycero-3-phosphocholine (R03438, EC 2.3.1.23). Catalysed by lysophosphatidylcholine acyltransferase / lyso-PAF acetyltransferase: CYME_CMS008C, CYME_CMR130C.
* 1-Radyl-2-acyl-sn-glycero-3-phosphocholine => 1-Organyl-2-lyso-sn-glycero-3-phosphocholine. 1-Radyl-2-acyl-sn-glycero-3-phosphocholine + H2O <=> 1-Organyl-2-lyso-sn-glycero-3-phosphocholine + Carboxylate (R07387, EC 3.1.1.4). Catalysed by TAG lipase / steryl ester hydrolase / phospholipase A2 / LPA acyltransferase: CYME_CMJ049C.
* 2-Acyl-1-alkyl-sn-glycero-3-phosphate => 1-Alkyl-2-acylglycerol. 2-Acyl-1-alkyl-sn-glycero-3-phosphate + H2O <=> 1-Alkyl-2-acylglycerol + Orthophosphate (R04162, EC 3.1.3.4). Catalysed by phospholipid phosphatase: CYME_CMR054C.
* 1-Alkyl-2-acylglycerol => 1-Alkyl-2-acylglycerophosphoethanolamine. CDP-ethanolamine + 1-Alkyl-2-acylglycerol <=> CMP + 1-Alkyl-2-acylglycerophosphoethanolamine (R06364, EC 2.7.8.1). Catalysed by ethanolaminephosphotransferase: CYME_CMF133C.

Compounds on the reference map, across all species
sn-Glycero-3-phosphocholine; Plasmenylcholine; sn-Glycero-3-phosphoethanolamine; 2-Acetyl-1-alkyl-sn-glycero-3-phosphate; 1-Alkyl-sn-glycerol; 1-Alkyl-2-acylglycerol; Acylglycerone phosphate; 1-Alkenyl-2-acylglycerol; O-Alkylglycerone phosphate; 1-Alkyl-2-acetyl-sn-glycerol; 1-Alkyl-sn-glycero-3-phosphate; 1-Organyl-2-lyso-sn-glycero-3-phosphocholine; 1-O-Alkyl-2-acetyl-3-acyl-sn-glycerol; 1-Alkyl-2-acylglycerophosphoethanolamine; 1-(1-Alkenyl)-sn-glycero-3-phosphocholine; 2-Acetyl-1-alkyl-sn-glycero-3-phosphocholine; 1-(1-Alkenyl)-sn-glycero-3-phosphoethanolamine; O-1-Alk-1-enyl-2-acyl-sn-glycero-3-phosphoethanolamine; 1-Radyl-2-acyl-sn-glycero-3-phosphocholine; 2-Acyl-1-alkyl-sn-glycero-3-phosphate; 1-(1-Alkenyl)-sn-glycerol; 1-(1-Alkenyl)-sn-glycero-3-phosphate; 2-Acyl-1-(1-alkenyl)-sn-glycero-3-phosphate; Seminolipid; Galactosyl-1-alkyl-2-acylglycerol

Related pathways
* Glycerophospholipid metabolism
